# Do025245.1 targets (part 1 of 2)

Organism: Dichanthelium oligosanthes
Source: PlantRegMap
Method: promoter scan with the factor's binding motif, no further support

Genes with the motif in their promoter (4826):
Do000004.1, Do000006.1, Do000016.1, Do000026.1, Do000027.1, Do000034.1, Do000044.1, Do000055.1, Do000058.1, Do000065.1, Do000086.1, Do000091.1, Do000106.1, Do000109.1, Do000110.1, Do000111.1, Do000112.1, Do000114.1, Do000116.1, Do000121.1, Do000125.1, Do000128.1, Do000129.1, Do000136.1, Do000137.1,
Do000138.1, Do000183.1, Do000188.1, Do000197.1, Do000205.1, Do000206.1, Do000214.1, Do000223.1, Do000226.1, Do000230.1, Do000281.1, Do000290.1, Do000294.1, Do000295.1, Do000299.1, Do000302.1, Do000304.1, Do000307.1, Do000313.1, Do000322.1, Do000325.1, Do000326.1, Do000328.1, Do000330.1, Do000332.1,
Do000335.1, Do000336.1, Do000348.1, Do000352.1, Do000369.1, Do000376.1, Do000380.1, Do000393.1, Do000398.1, Do000399.1, Do000404.1, Do000405.1, Do000424.1, Do000425.1, Do000434.1, Do000439.1, Do000443.1, Do000447.1, Do000448.1, Do000450.1, Do000474.1, Do000484.1, Do000489.1, Do000498.1, Do000510.1,
Do000531.1, Do000547.1, Do000548.1, Do000552.1, Do000559.1, Do000561.1, Do000567.1, Do000576.1, Do000580.1, Do000582.1, Do000588.1, Do000597.1, Do000608.1, Do000610.1, Do000611.1, Do000612.1, Do000613.1, Do000620.1, Do000627.1, Do000641.1, Do000646.1, Do000659.1, Do000668.1, Do000673.1, Do000675.1,
Do000680.1, Do000690.1, Do000691.1, Do000699.1, Do000707.1, Do000716.1, Do000717.1, Do000721.1, Do000723.1, Do000728.1, Do000735.1, Do000746.1, Do000769.1, Do000771.1, Do000774.1, Do000778.1, Do000779.1, Do000780.1, Do000791.1, Do000798.1, Do000811.1, Do000814.1, Do000824.1, Do000827.1, Do000838.1,
Do000851.1, Do000857.1, Do000858.1, Do000872.1, Do000887.1, Do000897.1, Do000898.1, Do000910.1, Do000914.1, Do000918.1, Do000934.1, Do000939.1, Do000949.1, Do000951.1, Do000952.1, Do000954.1, Do000957.1, Do000961.1, Do000967.1, Do000972.1, Do000988.1, Do000991.1, Do001003.1, Do001009.1, Do001016.1,
Do001020.1, Do001026.1, Do001040.1, Do001041.1, Do001047.1, Do001048.1, Do001052.1, Do001056.1, Do001072.1, Do001073.1, Do001074.1, Do001081.1, Do001084.1, Do001085.1, Do001090.1, Do001094.1, Do001095.1, Do001096.1, Do001104.1, Do001105.1, Do001121.1, Do001133.1, Do001139.1, Do001140.1, Do001145.1,
Do001154.1, Do001160.1, Do001167.1, Do001169.1, Do001171.1, Do001185.1, Do001186.1, Do001190.1, Do001193.1, Do001195.1, Do001196.1, Do001201.1, Do001204.1, Do001219.1, Do001220.1, Do001222.1, Do001226.1, Do001241.1, Do001242.1, Do001244.1, Do001246.1, Do001249.1, Do001255.1, Do001265.1, Do001274.1,
Do001282.1, Do001283.1, Do001285.1, Do001288.1, Do001289.1, Do001290.1, Do001292.1, Do001293.1, Do001294.1, Do001302.1, Do001303.1, Do001311.1, Do001312.1, Do001316.1, Do001317.1, Do001325.1, Do001326.1, Do001327.1, Do001340.1, Do001342.1, Do001349.1, Do001353.1, Do001354.1, Do001355.1, Do001362.1,
Do001374.1, Do001389.1, Do001396.1, Do001401.1, Do001404.1, Do001411.1, Do001419.1, Do001424.1, Do001432.1, Do001439.1, Do001445.1, Do001454.1, Do001455.1, Do001456.1, Do001464.1, Do001482.1, Do001483.1, Do001491.1, Do001500.1, Do001502.1, Do001520.1, Do001521.1, Do001523.1, Do001534.1, Do001537.1,
Do001538.1, Do001544.1, Do001554.1, Do001561.1, Do001572.1, Do001578.1, Do001597.1, Do001598.1, Do001604.1, Do001635.1, Do001636.1, Do001641.1, Do001646.1, Do001647.1, Do001676.1, Do001692.1, Do001698.1, Do001707.1, Do001710.1, Do001711.1, Do001719.1, Do001726.1, Do001727.1, Do001730.1, Do001733.1,
Do001738.1, Do001739.1, Do001748.1, Do001768.1, Do001769.1, Do001784.1, Do001791.1, Do001795.1, Do001797.1, Do001799.1, Do001800.1, Do001801.1, Do001807.1, Do001808.1, Do001819.1, Do001825.1, Do001827.1, Do001853.1, Do001875.1, Do001876.1, Do001879.1, Do001882.1, Do001884.1, Do001892.1, Do001895.1,
Do001899.1, Do001904.1, Do001908.1, Do001910.1, Do001918.1, Do001921.1, Do001925.1, Do001941.1, Do001952.1, Do001955.1, Do001963.1, Do001972.1, Do001977.1, Do001978.1, Do001987.1, Do001990.1, Do001992.1, Do001997.1, Do002001.1, Do002008.1, Do002012.1, Do002031.1, Do002039.1, Do002051.1, Do002056.1,
Do002064.1, Do002065.1, Do002066.1, Do002070.1, Do002073.1, Do002078.1, Do002079.1, Do002083.1, Do002094.1, Do002106.1, Do002108.1, Do002112.1, Do002114.1, Do002117.1, Do002133.1, Do002136.1, Do002139.1, Do002140.1, Do002144.1, Do002155.1, Do002162.1, Do002174.1, Do002178.1, Do002182.1, Do002218.1,
Do002228.1, Do002232.1, Do002239.1, Do002243.1, Do002251.1, Do002256.1, Do002260.1, Do002268.1, Do002269.1, Do002277.1, Do002279.1, Do002281.1, Do002284.1, Do002285.1, Do002294.1, Do002296.1, Do002300.1, Do002309.1, Do002311.1, Do002314.1, Do002323.1, Do002343.1, Do002352.1, Do002356.1, Do002369.1,
Do002389.1, Do002402.1, Do002404.1, Do002407.1, Do002409.1, Do002413.1, Do002417.1, Do002423.1, Do002436.1, Do002452.1, Do002456.1, Do002471.1, Do002484.1, Do002485.1, Do002488.1, Do002499.1, Do002500.1, Do002519.1, Do002524.1, Do002530.1, Do002540.1, Do002541.1, Do002542.1, Do002543.1, Do002544.1,
Do002546.1, Do002550.1, Do002553.1, Do002557.1, Do002558.1, Do002559.1, Do002560.1, Do002563.1, Do002576.1, Do002580.1, Do002581.1, Do002587.1, Do002593.1, Do002595.1, Do002604.1, Do002605.1, Do002608.1, Do002610.1, Do002616.1, Do002617.1, Do002621.1, Do002622.1, Do002638.1, Do002639.1, Do002643.1,
Do002644.1, Do002653.1, Do002658.1, Do002659.1, Do002660.1, Do002663.1, Do002664.1, Do002667.1, Do002668.1, Do002669.1, Do002678.1, Do002679.1, Do002683.1, Do002690.1, Do002697.1, Do002698.1, Do002714.1, Do002715.1, Do002726.1, Do002732.1, Do002742.1, Do002745.1, Do002750.1, Do002754.1, Do002765.1,
Do002772.1, Do002781.1, Do002782.1, Do002786.1, Do002790.1, Do002797.1, Do002801.1, Do002804.1, Do002810.1, Do002814.1, Do002819.1, Do002822.1, Do002823.1, Do002824.1, Do002825.1, Do002827.1, Do002828.1, Do002832.1, Do002840.1, Do002847.1, Do002852.1, Do002853.1, Do002869.1, Do002873.1, Do002878.1,
Do002881.1, Do002882.1, Do002884.1, Do002889.1, Do002894.1, Do002900.1, Do002904.1, Do002906.1, Do002913.1, Do002916.1, Do002920.1, Do002922.1, Do002925.1, Do002927.1, Do002929.1, Do002931.1, Do002934.1, Do002935.1, Do002937.1, Do002939.1, Do002947.1, Do002953.1, Do002954.1, Do002955.1, Do002959.1,
Do002960.1, Do002971.1, Do002972.1, Do002978.1, Do002984.1, Do002993.1, Do002994.1, Do002997.1, Do002998.1, Do002999.1, Do003026.1, Do003034.1, Do003035.1, Do003038.1, Do003048.1, Do003051.1, Do003054.1, Do003063.1, Do003065.1, Do003072.1, Do003074.1, Do003080.1, Do003121.1, Do003141.1, Do003148.1,
Do003153.1, Do003154.1, Do003172.1, Do003187.1, Do003192.1, Do003200.1, Do003202.1, Do003211.1, Do003213.1, Do003216.1, Do003218.1, Do003223.1, Do003225.1, Do003240.1, Do003250.1, Do003256.1, Do003259.1, Do003262.1, Do003263.1, Do003266.1, Do003267.1, Do003275.1, Do003277.1, Do003278.1, Do003289.1,
Do003294.1, Do003297.1, Do003309.1, Do003316.1, Do003321.1, Do003322.1, Do003327.1, Do003330.1, Do003334.1, Do003335.1, Do003339.1, Do003340.1, Do003341.1, Do003347.1, Do003355.1, Do003390.1, Do003393.1, Do003395.1, Do003402.1, Do003407.1, Do003409.1, Do003413.1, Do003446.1, Do003471.1, Do003475.1,
Do003504.1, Do003505.1, Do003510.1, Do003512.1, Do003515.1, Do003517.1, Do003528.1, Do003536.1, Do003562.1, Do003564.1, Do003567.1, Do003577.1, Do003588.1, Do003589.1, Do003595.1, Do003597.1, Do003603.1, Do003609.1, Do003611.1, Do003616.1, Do003618.1, Do003619.1, Do003625.1, Do003631.1, Do003645.1,
Do003648.1, Do003651.1, Do003654.1, Do003655.1, Do003665.1, Do003668.1, Do003670.1, Do003679.1, Do003683.1, Do003686.1, Do003687.1, Do003700.1, Do003709.1, Do003710.1, Do003714.1, Do003715.1, Do003717.1, Do003718.1, Do003722.1, Do003723.1, Do003734.1, Do003737.1, Do003747.1, Do003753.1, Do003756.1,
Do003761.1, Do003772.1, Do003775.1, Do003776.1, Do003793.1, Do003798.1, Do003815.1, Do003819.1, Do003823.1, Do003826.1, Do003828.1, Do003830.1, Do003831.1, Do003836.1, Do003846.1, Do003861.1, Do003887.1, Do003917.1, Do003925.1, Do003934.1, Do003936.1, Do003945.1, Do003950.1, Do003955.1, Do003963.1,
Do003979.1, Do003984.1, Do003985.1, Do003992.1, Do003993.1, Do004005.1, Do004019.1, Do004022.1, Do004027.1, Do004030.1, Do004042.1, Do004044.1, Do004046.1, Do004047.1, Do004061.1, Do004066.1, Do004068.1, Do004074.1, Do004101.1, Do004105.1, Do004108.1, Do004110.1, Do004124.1, Do004132.1, Do004149.1,
Do004150.1, Do004151.1, Do004155.1, Do004178.1, Do004179.1, Do004184.1, Do004191.1, Do004210.1, Do004211.1, Do004220.1, Do004225.1, Do004226.1, Do004230.1, Do004236.1, Do004237.1, Do004243.1, Do004249.1, Do004261.1, Do004265.1, Do004279.1, Do004289.1, Do004305.1, Do004314.1, Do004331.1, Do004336.1,
Do004338.1, Do004339.1, Do004340.1, Do004343.1, Do004344.1, Do004348.1, Do004351.1, Do004352.1, Do004353.1, Do004359.1, Do004363.1, Do004365.1, Do004372.1, Do004389.1, Do004391.1, Do004395.1, Do004397.1, Do004411.1, Do004412.1, Do004419.1, Do004420.1, Do004426.1, Do004428.1, Do004435.1, Do004446.1,
Do004458.1, Do004459.1, Do004460.1, Do004472.1, Do004474.1, Do004476.1, Do004480.1, Do004504.1, Do004513.1, Do004520.1, Do004526.1, Do004527.1, Do004530.1, Do004532.1, Do004540.1, Do004543.1, Do004545.1, Do004549.1, Do004560.1, Do004565.1, Do004576.1, Do004594.1, Do004595.1, Do004614.1, Do004639.1,
Do004653.1, Do004669.1, Do004676.1, Do004681.1, Do004685.1, Do004690.1, Do004701.1, Do004702.1, Do004715.1, Do004719.1, Do004739.1, Do004748.1, Do004755.1, Do004758.1, Do004761.1, Do004766.1, Do004767.1, Do004782.1, Do004786.1, Do004793.1, Do004794.1, Do004796.1, Do004802.1, Do004803.1, Do004804.1,
Do004809.1, Do004813.1, Do004818.1, Do004824.1, Do004836.1, Do004843.1, Do004848.1, Do004850.1, Do004852.1, Do004855.1, Do004861.1, Do004864.1, Do004873.1, Do004876.1, Do004882.1, Do004888.1, Do004895.1, Do004912.1, Do004926.1, Do004934.1, Do004940.1, Do004946.1, Do004948.1, Do004949.1, Do004955.1,
Do004957.1, Do004958.1, Do004963.1, Do004973.1, Do004976.1, Do004977.1, Do004979.1, Do004987.1, Do004988.1, Do005000.1, Do005013.1, Do005016.1, Do005030.1, Do005037.1, Do005047.1, Do005050.1, Do005053.1, Do005054.1, Do005060.1, Do005069.1, Do005082.1, Do005085.1, Do005091.1, Do005096.1, Do005122.1,
Do005123.1, Do005135.1, Do005143.1, Do005156.1, Do005159.1, Do005162.1, Do005169.1, Do005173.1, Do005174.1, Do005176.1, Do005191.1, Do005211.1, Do005212.1, Do005213.1, Do005215.1, Do005220.1, Do005236.1, Do005251.1, Do005257.1, Do005262.1, Do005263.1, Do005264.1, Do005285.1, Do005292.1, Do005303.1,
Do005313.1, Do005322.1, Do005325.1, Do005330.1, Do005335.1, Do005337.1, Do005346.1, Do005352.1, Do005370.1, Do005374.1, Do005377.1, Do005386.1, Do005388.1, Do005419.1, Do005420.1, Do005425.1, Do005428.1, Do005430.1, Do005436.1, Do005442.1, Do005446.1, Do005448.1, Do005451.1, Do005483.1, Do005488.1,
Do005492.1, Do005494.1, Do005495.1, Do005500.1, Do005506.1, Do005507.1, Do005523.1, Do005529.1, Do005534.1, Do005543.1, Do005545.1, Do005552.1, Do005563.1, Do005566.1, Do005568.1, Do005576.1, Do005588.1, Do005592.1, Do005594.1, Do005601.1, Do005608.1, Do005619.1, Do005641.1, Do005646.1, Do005669.1,
Do005671.1, Do005683.1, Do005685.1, Do005694.1, Do005707.1, Do005709.1, Do005710.1, Do005713.1, Do005746.1, Do005749.1, Do005757.1, Do005760.1, Do005762.1, Do005767.1, Do005784.1, Do005800.1, Do005823.1, Do005825.1, Do005827.1, Do005829.1, Do005842.1, Do005843.1, Do005846.1, Do005848.1, Do005852.1,
Do005855.1, Do005864.1, Do005873.1, Do005878.1, Do005880.1, Do005883.1, Do005886.1, Do005888.1, Do005890.1, Do005893.1, Do005896.1, Do005901.1, Do005914.1, Do005925.1, Do005934.1, Do005936.1, Do005943.1, Do005945.1, Do005947.1, Do005948.1, Do005953.1, Do005958.1, Do005972.1, Do005978.1, Do005983.1,
Do005996.1, Do006001.1, Do006003.1, Do006017.1, Do006023.1, Do006025.1, Do006026.1, Do006028.1, Do006035.1, Do006048.1, Do006049.1, Do006057.1, Do006074.1, Do006081.1, Do006085.1, Do006092.1, Do006100.1, Do006102.1, Do006105.1, Do006111.1, Do006114.1, Do006119.1, Do006120.1, Do006132.1, Do006134.1,
Do006138.1, Do006144.1, Do006161.1, Do006164.1, Do006176.1, Do006177.1, Do006190.1, Do006191.1, Do006200.1, Do006205.1, Do006212.1, Do006233.1, Do006242.1, Do006251.1, Do006274.1, Do006285.1, Do006289.1, Do006309.1, Do006318.1, Do006329.1, Do006338.1, Do006340.1, Do006343.1, Do006345.1, Do006355.1,
Do006358.1, Do006367.1, Do006375.1, Do006405.1, Do006409.1, Do006410.1, Do006415.1, Do006416.1, Do006418.1, Do006421.1, Do006422.1, Do006431.1, Do006451.1, Do006455.1, Do006458.1, Do006465.1, Do006468.1, Do006469.1, Do006471.1, Do006473.1, Do006478.1, Do006486.1, Do006506.1, Do006515.1, Do006520.1,
Do006523.1, Do006528.1, Do006530.1, Do006532.1, Do006551.1, Do006557.1, Do006565.1, Do006575.1, Do006576.1, Do006583.1, Do006586.1, Do006590.1, Do006610.1, Do006612.1, Do006618.1, Do006625.1, Do006628.1, Do006637.1, Do006641.1, Do006642.1, Do006646.1, Do006648.1, Do006654.1, Do006658.1, Do006662.1,
Do006663.1, Do006667.1, Do006670.1, Do006674.1, Do006679.1, Do006685.1, Do006688.1, Do006693.1, Do006694.1, Do006695.1, Do006696.1, Do006699.1, Do006713.1, Do006714.1, Do006722.1, Do006723.1, Do006726.1, Do006729.1, Do006750.1, Do006754.1, Do006758.1, Do006759.1, Do006760.1, Do006774.1, Do006804.1,
Do006812.1, Do006818.1, Do006822.1, Do006823.1, Do006824.1, Do006831.1, Do006851.1, Do006856.1, Do006858.1, Do006869.1, Do006870.1, Do006872.1, Do006902.1, Do006905.1, Do006907.1, Do006918.1, Do006920.1, Do006921.1, Do006923.1, Do006929.1, Do006932.1, Do006934.1, Do006938.1, Do006939.1, Do006944.1,
Do006964.1, Do006969.1, Do006982.1, Do006992.1, Do007003.1, Do007016.1, Do007017.1, Do007021.1, Do007046.1, Do007047.1, Do007049.1, Do007050.1, Do007073.1, Do007076.1, Do007091.1, Do007097.1, Do007102.1, Do007104.1, Do007106.1, Do007110.1, Do007132.1, Do007133.1, Do007135.1, Do007136.1, Do007138.1,
Do007152.1, Do007153.1, Do007155.1, Do007156.1, Do007160.1, Do007161.1, Do007170.1, Do007175.1, Do007180.1, Do007183.1, Do007186.1, Do007213.1, Do007223.1, Do007234.1, Do007236.1, Do007237.1, Do007238.1, Do007239.1, Do007244.1, Do007246.1, Do007253.1, Do007260.1, Do007263.1, Do007267.1, Do007272.1,
Do007277.1, Do007283.1, Do007284.1, Do007289.1, Do007293.1, Do007301.1, Do007303.1, Do007305.1, Do007311.1, Do007319.1, Do007322.1, Do007325.1, Do007328.1, Do007332.1, Do007340.1, Do007342.1, Do007345.1, Do007346.1, Do007353.1, Do007355.1, Do007366.1, Do007371.1, Do007386.1, Do007397.1, Do007401.1,
Do007408.1, Do007409.1, Do007412.1, Do007422.1, Do007424.1, Do007426.1, Do007430.1, Do007447.1, Do007458.1, Do007466.1, Do007478.1, Do007480.1, Do007485.1, Do007488.1, Do007490.1, Do007496.1, Do007529.1, Do007532.1, Do007534.1, Do007545.1, Do007547.1, Do007559.1, Do007561.1, Do007577.1, Do007580.1,
Do007591.1, Do007595.1, Do007599.1, Do007606.1, Do007616.1, Do007628.1, Do007640.1, Do007641.1, Do007642.1, Do007645.1, Do007652.1, Do007654.1, Do007666.1, Do007669.1, Do007677.1, Do007680.1, Do007681.1, Do007682.1, Do007685.1, Do007703.1, Do007706.1, Do007718.1, Do007727.1, Do007728.1, Do007732.1,
Do007736.1, Do007742.1, Do007748.1, Do007750.1, Do007751.1, Do007755.1, Do007759.1, Do007792.1, Do007796.1, Do007797.1, Do007813.1, Do007821.1, Do007831.1, Do007836.1, Do007841.1, Do007844.1, Do007855.1, Do007860.1, Do007879.1, Do007882.1, Do007886.1, Do007890.1, Do007891.1, Do007897.1, Do007908.1,
Do007911.1, Do007916.1, Do007918.1, Do007922.1, Do007932.1, Do007937.1, Do007944.1, Do007947.1, Do007955.1, Do007959.1, Do007963.1, Do007965.1, Do007976.1, Do007982.1, Do007983.1, Do007991.1, Do007992.1, Do007997.1, Do007998.1, Do008002.1, Do008004.1, Do008008.1, Do008029.1, Do008032.1, Do008039.1,
Do008042.1, Do008047.1, Do008054.1, Do008060.1, Do008061.1, Do008068.1, Do008082.1, Do008085.1, Do008101.1, Do008103.1, Do008109.1, Do008113.1, Do008114.1, Do008115.1, Do008119.1, Do008125.1, Do008130.1, Do008138.1, Do008140.1, Do008143.1, Do008151.1, Do008176.1, Do008189.1, Do008219.1, Do008221.1,
Do008238.1, Do008243.1, Do008248.1, Do008249.1, Do008251.1, Do008252.1, Do008265.1, Do008277.1, Do008278.1, Do008300.1, Do008324.1, Do008326.1, Do008327.1, Do008328.1, Do008335.1, Do008336.1, Do008339.1, Do008345.1, Do008352.1, Do008359.1, Do008360.1, Do008384.1, Do008421.1, Do008423.1, Do008449.1,
Do008465.1, Do008472.1, Do008475.1, Do008482.1, Do008499.1, Do008500.1, Do008501.1, Do008506.1, Do008511.1, Do008517.1, Do008527.1, Do008546.1, Do008554.1, Do008555.1, Do008556.1, Do008563.1, Do008573.1, Do008578.1, Do008580.1, Do008584.1, Do008591.1, Do008598.1, Do008606.1, Do008614.1, Do008616.1,
Do008619.1, Do008632.1, Do008639.1, Do008644.1, Do008669.1, Do008671.1, Do008672.1, Do008673.1, Do008682.1, Do008685.1, Do008688.1, Do008690.1, Do008702.1, Do008707.1, Do008709.1, Do008713.1, Do008716.1, Do008728.1, Do008734.1, Do008738.1, Do008750.1, Do008752.1, Do008769.1, Do008772.1, Do008773.1,
Do008776.1, Do008781.1, Do008789.1, Do008794.1, Do008800.1, Do008805.1, Do008808.1, Do008809.1, Do008811.1, Do008814.1, Do008821.1, Do008822.1, Do008828.1, Do008832.1, Do008836.1, Do008837.1, Do008844.1, Do008850.1, Do008852.1, Do008853.1, Do008854.1, Do008862.1, Do008867.1, Do008870.1, Do008873.1,
Do008875.1, Do008893.1, Do008895.1, Do008901.1, Do008903.1, Do008928.1, Do008935.1, Do008936.1, Do008937.1, Do008938.1, Do008945.1, Do008948.1, Do008950.1, Do008954.1, Do008956.1, Do008958.1, Do008959.1, Do008960.1, Do008963.1, Do008968.1, Do008970.1, Do008973.1, Do008980.1, Do008990.1, Do008995.1,
Do009004.1, Do009009.1, Do009019.1, Do009021.1, Do009025.1, Do009029.1, Do009030.1, Do009035.1, Do009039.1, Do009041.1, Do009064.1, Do009073.1, Do009075.1, Do009088.1, Do009091.1, Do009101.1, Do009102.1, Do009108.1, Do009109.1, Do009112.1, Do009118.1, Do009120.1, Do009121.1, Do009126.1, Do009128.1,
Do009133.1, Do009147.1, Do009150.1, Do009151.1, Do009152.1, Do009166.1, Do009170.1, Do009181.1, Do009182.1, Do009192.1, Do009202.1, Do009205.1, Do009211.1, Do009218.1, Do009219.1, Do009220.1, Do009223.1, Do009227.1, Do009245.1, Do009246.1, Do009247.1, Do009250.1, Do009253.1, Do009269.1, Do009280.1,
Do009285.1, Do009287.1, Do009292.1, Do009293.1, Do009294.1, Do009297.1, Do009299.1, Do009304.1, Do009340.1, Do009346.1, Do009354.1, Do009357.1, Do009366.1, Do009374.1, Do009378.1, Do009379.1, Do009385.1, Do009392.1, Do009398.1, Do009403.1, Do009416.1, Do009417.1, Do009423.1, Do009426.1, Do009433.1,
Do009434.1, Do009437.1, Do009441.1, Do009452.1, Do009454.1, Do009470.1, Do009474.1, Do009478.1, Do009482.1, Do009492.1, Do009493.1, Do009495.1, Do009502.1, Do009509.1, Do009510.1, Do009516.1, Do009517.1, Do009528.1, Do009538.1, Do009550.1, Do009557.1, Do009558.1, Do009567.1, Do009576.1, Do009581.1,
Do009582.1, Do009583.1, Do009586.1, Do009590.1, Do009604.1, Do009605.1, Do009613.1, Do009620.1, Do009629.1, Do009638.1, Do009639.1, Do009642.1, Do009647.1, Do009654.1, Do009655.1, Do009658.1, Do009659.1, Do009660.1, Do009669.1, Do009673.1, Do009675.1, Do009676.1, Do009677.1, Do009688.1, Do009699.1,
Do009703.1, Do009704.1, Do009713.1, Do009717.1, Do009729.1, Do009742.1, Do009748.1, Do009754.1, Do009768.1, Do009769.1, Do009771.1, Do009772.1, Do009777.1, Do009802.1, Do009812.1, Do009813.1, Do009815.1, Do009819.1, Do009836.1, Do009837.1, Do009844.1, Do009845.1, Do009851.1, Do009859.1, Do009862.1,
Do009871.1, Do009872.1, Do009873.1, Do009875.1, Do009879.1, Do009881.1, Do009888.1, Do009889.1, Do009902.1, Do009915.1, Do009919.1, Do009924.1, Do009927.1, Do009929.1, Do009934.1, Do009940.1, Do009948.1, Do009950.1, Do009958.1, Do009964.1, Do009968.1, Do009977.1, Do009989.1, Do009990.1, Do010000.1,
Do010003.1, Do010005.1, Do010010.1, Do010011.1, Do010015.1, Do010016.1, Do010017.1, Do010021.1, Do010039.1, Do010041.1, Do010060.1, Do010071.1, Do010073.1, Do010080.1, Do010087.1, Do010093.1, Do010100.1, Do010102.1, Do010105.1, Do010108.1, Do010130.1, Do010131.1, Do010133.1, Do010152.1, Do010157.1,
Do010158.1, Do010160.1, Do010161.1, Do010173.1, Do010174.1, Do010178.1, Do010183.1, Do010187.1, Do010192.1, Do010193.1, Do010197.1, Do010199.1, Do010201.1, Do010202.1, Do010204.1, Do010205.1, Do010209.1, Do010210.1, Do010214.1, Do010220.1, Do010223.1, Do010225.1, Do010242.1, Do010245.1, Do010248.1,
Do010252.1, Do010254.1, Do010257.1, Do010261.1, Do010264.1, Do010266.1, Do010275.1, Do010278.1, Do010291.1, Do010292.1, Do010299.1, Do010312.1, Do010315.1, Do010318.1, Do010320.1, Do010325.1, Do010327.1, Do010331.1, Do010332.1, Do010335.1, Do010340.1, Do010349.1, Do010354.1, Do010361.1, Do010370.1,
Do010379.1, Do010384.1, Do010404.1, Do010410.1, Do010414.1, Do010420.1, Do010424.1, Do010428.1, Do010436.1, Do010438.1, Do010444.1, Do010446.1, Do010447.1, Do010451.1, Do010456.1, Do010458.1, Do010470.1, Do010480.1, Do010494.1, Do010504.1, Do010515.1, Do010522.1, Do010523.1, Do010526.1, Do010533.1,
Do010534.1, Do010539.1, Do010541.1, Do010545.1, Do010562.1, Do010564.1, Do010575.1, Do010585.1, Do010589.1, Do010612.1, Do010614.1, Do010621.1, Do010622.1, Do010624.1, Do010625.1, Do010628.1, Do010632.1, Do010634.1, Do010635.1, Do010642.1, Do010644.1, Do010646.1, Do010650.1, Do010654.1, Do010687.1,
Do010689.1, Do010692.1, Do010696.1, Do010709.1, Do010724.1, Do010738.1, Do010742.1, Do010755.1, Do010765.1, Do010769.1, Do010770.1, Do010776.1, Do010791.1, Do010796.1, Do010799.1, Do010801.1, Do010803.1, Do010826.1, Do010830.1, Do010833.1, Do010834.1, Do010840.1, Do010841.1, Do010846.1, Do010847.1,
Do010851.1, Do010855.1, Do010869.1, Do010874.1, Do010878.1, Do010888.1, Do010893.1, Do010904.1, Do010915.1, Do010919.1, Do010936.1, Do010939.1, Do010940.1, Do010944.1, Do010963.1, Do010968.1, Do010982.1, Do010985.1, Do010989.1, Do010996.1, Do010997.1, Do011003.1, Do011004.1, Do011014.1, Do011015.1,
Do011020.1, Do011025.1, Do011026.1, Do011039.1, Do011041.1, Do011056.1, Do011061.1, Do011067.1, Do011071.1, Do011084.1, Do011091.1, Do011098.1, Do011103.1, Do011104.1, Do011111.1, Do011116.1, Do011123.1, Do011132.1, Do011142.1, Do011149.1, Do011153.1, Do011160.1, Do011169.1, Do011174.1, Do011177.1,
Do011181.1, Do011182.1, Do011185.1, Do011208.1, Do011211.1, Do011213.1, Do011217.1, Do011221.1, Do011228.1, Do011229.1, Do011233.1, Do011234.1, Do011235.1, Do011237.1, Do011239.1, Do011244.1, Do011246.1, Do011247.1, Do011255.1, Do011257.1, Do011259.1, Do011270.1, Do011286.1, Do011295.1, Do011304.1,
Do011318.1, Do011320.1, Do011322.1, Do011323.1, Do011324.1, Do011328.1, Do011329.1, Do011333.1, Do011336.1, Do011345.1, Do011347.1, Do011350.1, Do011351.1, Do011359.1, Do011374.1, Do011377.1, Do011382.1, Do011385.1, Do011386.1, Do011387.1, Do011412.1, Do011415.1, Do011422.1, Do011441.1, Do011443.1,
Do011445.1, Do011448.1, Do011463.1, Do011464.1, Do011465.1, Do011477.1, Do011480.1, Do011481.1, Do011487.1, Do011493.1, Do011494.1, Do011513.1, Do011514.1, Do011529.1, Do011530.1, Do011533.1, Do011540.1, Do011543.1, Do011545.1, Do011554.1, Do011560.1, Do011572.1, Do011574.1, Do011579.1, Do011581.1,
Do011585.1, Do011586.1, Do011589.1, Do011621.1, Do011622.1, Do011633.1, Do011634.1, Do011652.1, Do011668.1, Do011675.1, Do011683.1, Do011688.1, Do011690.1, Do011708.1, Do011725.1, Do011734.1, Do011741.1, Do011742.1, Do011743.1, Do011744.1, Do011748.1, Do011756.1, Do011758.1, Do011764.1, Do011768.1,
Do011771.1, Do011773.1, Do011776.1, Do011777.1, Do011782.1, Do011792.1, Do011793.1, Do011804.1, Do011807.1, Do011817.1, Do011834.1, Do011839.1, Do011855.1, Do011860.1, Do011869.1, Do011894.1, Do011896.1, Do011897.1, Do011899.1, Do011902.1, Do011909.1, Do011910.1, Do011923.1, Do011957.1, Do011958.1,
Do011972.1, Do011980.1, Do011982.1, Do011988.1, Do011995.1, Do011999.1, Do012000.1, Do012014.1, Do012015.1, Do012018.1, Do012030.1, Do012031.1, Do012041.1, Do012057.1, Do012065.1, Do012068.1, Do012079.1, Do012081.1, Do012083.1, Do012103.1, Do012105.1, Do012108.1, Do012110.1, Do012112.1, Do012120.1,
Do012124.1, Do012125.1, Do012133.1, Do012136.1, Do012153.1, Do012178.1, Do012182.1, Do012194.1, Do012202.1, Do012215.1, Do012216.1, Do012217.1, Do012226.1, Do012234.1, Do012242.1, Do012248.1, Do012259.1, Do012264.1, Do012267.1, Do012269.1, Do012288.1, Do012293.1, Do012298.1, Do012299.1, Do012301.1,
Do012308.1, Do012309.1, Do012312.1, Do012322.1, Do012323.1, Do012326.1, Do012327.1, Do012328.1, Do012336.1, Do012337.1, Do012340.1, Do012341.1, Do012342.1, Do012351.1, Do012359.1, Do012363.1, Do012365.1, Do012373.1, Do012380.1, Do012398.1, Do012403.1, Do012406.1, Do012408.1, Do012413.1, Do012417.1,
Do012422.1, Do012423.1, Do012430.1, Do012432.1, Do012448.1, Do012487.1, Do012494.1, Do012496.1, Do012501.1, Do012502.1, Do012503.1, Do012504.1, Do012505.1, Do012514.1, Do012532.1, Do012536.1, Do012547.1, Do012555.1, Do012562.1, Do012576.1, Do012581.1, Do012590.1, Do012605.1, Do012611.1, Do012612.1,
Do012622.1, Do012639.1, Do012641.1, Do012642.1, Do012653.1, Do012658.1, Do012670.1, Do012692.1, Do012700.1, Do012706.1, Do012707.1, Do012709.1, Do012712.1, Do012715.1, Do012722.1, Do012737.1, Do012741.1, Do012747.1, Do012751.1, Do012754.1, Do012757.1, Do012759.1, Do012764.1, Do012765.1, Do012776.1,
Do012788.1, Do012797.1, Do012798.1, Do012801.1, Do012804.1, Do012810.1, Do012822.1, Do012829.1, Do012836.1, Do012844.1, Do012845.1, Do012854.1, Do012856.1, Do012863.1, Do012864.1, Do012880.1, Do012886.1, Do012892.1, Do012894.1, Do012897.1, Do012900.1, Do012914.1, Do012916.1, Do012923.1, Do012924.1,
Do012927.1, Do012933.1, Do012936.1, Do012937.1, Do012945.1, Do012947.1, Do012948.1, Do012949.1, Do012954.1, Do012989.1, Do012991.1, Do013002.1, Do013003.1, Do013011.1, Do013012.1, Do013013.1, Do013025.1, Do013027.1, Do013028.1, Do013030.1, Do013039.1, Do013041.1, Do013044.1, Do013049.1, Do013064.1,
Do013068.1, Do013073.1, Do013074.1, Do013085.1, Do013086.1, Do013094.1, Do013119.1, Do013124.1, Do013145.1, Do013146.1, Do013153.1, Do013154.1, Do013155.1, Do013158.1, Do013163.1, Do013165.1, Do013172.1, Do013174.1, Do013185.1, Do013189.1, Do013191.1, Do013193.1, Do013203.1, Do013215.1, Do013221.1,
Do013229.1, Do013230.1, Do013231.1, Do013234.1, Do013236.1, Do013242.1, Do013255.1, Do013261.1, Do013272.1, Do013273.1, Do013276.1, Do013277.1, Do013290.1, Do013300.1, Do013302.1, Do013304.1, Do013309.1, Do013314.1, Do013317.1, Do013319.1, Do013321.1, Do013334.1, Do013335.1, Do013344.1, Do013352.1,
Do013355.1, Do013360.1, Do013363.1, Do013370.1, Do013371.1, Do013372.1, Do013373.1, Do013375.1, Do013378.1, Do013379.1, Do013380.1, Do013393.1, Do013404.1, Do013405.1, Do013424.1, Do013430.1, Do013440.1, Do013442.1, Do013443.1, Do013444.1, Do013447.1, Do013454.1, Do013455.1, Do013458.1, Do013461.1,
Do013465.1, Do013468.1, Do013470.1, Do013473.1, Do013484.1, Do013486.1, Do013492.1, Do013498.1, Do013508.1, Do013516.1, Do013519.1, Do013520.1, Do013523.1, Do013527.1, Do013545.1, Do013547.1, Do013550.1, Do013556.1, Do013558.1, Do013560.1, Do013562.1, Do013588.1, Do013589.1, Do013590.1, Do013597.1,
Do013599.1, Do013603.1, Do013604.1, Do013609.1, Do013612.1, Do013615.1, Do013618.1, Do013627.1, Do013635.1, Do013637.1, Do013640.1, Do013643.1, Do013650.1, Do013655.1, Do013659.1, Do013667.1, Do013668.1, Do013669.1, Do013682.1, Do013686.1, Do013710.1, Do013730.1, Do013756.1, Do013757.1, Do013759.1,
Do013760.1, Do013764.1, Do013765.1, Do013774.1, Do013777.1, Do013783.1, Do013785.1, Do013789.1, Do013790.1, Do013806.1, Do013809.1, Do013811.1, Do013816.1, Do013821.1, Do013825.1, Do013835.1, Do013837.1, Do013838.1, Do013841.1, Do013844.1, Do013845.1, Do013853.1, Do013858.1, Do013859.1, Do013870.1,
Do013872.1, Do013878.1, Do013888.1, Do013892.1, Do013895.1, Do013900.1, Do013901.1, Do013908.1, Do013915.1, Do013920.1, Do013922.1, Do013929.1, Do013936.1, Do013944.1, Do013949.1, Do013950.1, Do013951.1, Do013953.1, Do013961.1, Do013963.1, Do013964.1, Do013965.1, Do013966.1, Do013969.1, Do013972.1,
Do013980.1, Do013983.1, Do013987.1, Do013994.1, Do013995.1, Do014013.1, Do014028.1, Do014045.1, Do014050.1, Do014062.1, Do014064.1, Do014073.1, Do014080.1, Do014081.1, Do014084.1, Do014104.1, Do014121.1, Do014122.1, Do014130.1, Do014137.1, Do014138.1, Do014146.1, Do014148.1, Do014150.1, Do014153.1,
Do014156.1, Do014161.1, Do014169.1, Do014170.1, Do014172.1, Do014174.1, Do014181.1, Do014183.1, Do014187.1, Do014196.1, Do014203.1, Do014207.1, Do014208.1, Do014214.1, Do014221.1, Do014222.1, Do014247.1, Do014252.1, Do014254.1, Do014259.1, Do014260.1, Do014268.1, Do014271.1, Do014274.1, Do014285.1,
Do014301.1, Do014303.1, Do014315.1, Do014316.1, Do014317.1, Do014325.1, Do014326.1, Do014333.1, Do014334.1, Do014336.1, Do014339.1, Do014342.1, Do014346.1, Do014348.1, Do014349.1, Do014359.1, Do014370.1, Do014372.1, Do014394.1, Do014395.1, Do014398.1, Do014407.1, Do014411.1, Do014422.1, Do014426.1,
Do014429.1, Do014433.1, Do014440.1, Do014451.1, Do014453.1, Do014476.1, Do014481.1, Do014500.1, Do014503.1, Do014507.1, Do014515.1, Do014516.1, Do014518.1, Do014527.1, Do014530.1, Do014538.1, Do014541.1, Do014555.1, Do014560.1, Do014567.1, Do014571.1, Do014574.1, Do014576.1, Do014594.1, Do014596.1,
Do014601.1, Do014606.1, Do014607.1, Do014613.1, Do014614.1, Do014617.1, Do014619.1, Do014643.1, Do014649.1, Do014665.1, Do014667.1, Do014668.1, Do014670.1, Do014672.1, Do014677.1, Do014680.1, Do014684.1, Do014686.1, Do014689.1, Do014691.1, Do014701.1, Do014711.1, Do014719.1, Do014723.1, Do014724.1,
Do014728.1, Do014743.1, Do014750.1, Do014761.1, Do014773.1, Do014777.1, Do014778.1, Do014780.1, Do014783.1, Do014789.1, Do014791.1, Do014792.1, Do014800.1, Do014805.1, Do014810.1, Do014814.1, Do014823.1, Do014826.1, Do014841.1, Do014847.1, Do014850.1, Do014855.1, Do014857.1, Do014861.1, Do014864.1
